Ascorbate and aldarate metabolism - Candidatus Protochlamydia amoebophila
KEGG pathway pcu00053
Organism: Candidatus Protochlamydia amoebophila (Prokaryotes > Bacteria > Chlamydiota > Protochlamydia)
The steps and any description are KEGG's general ones. This genome's genes are matched to them by orthology.
Class: Metabolism > Carbohydrate metabolism

## UDP-GlcA/GalA biosynthesis, UDP-Glc => UDP-GlcA => UDP-GalA (module M00999, complete in this genome)
(1) UDP-glucose => UDP-glucuronate. UDP-glucose + H2O + 2 NAD+ <=> UDP-glucuronate + 2 NADH + 2 H+ (R00286, EC 1.1.1.22). Catalysed by UDPglucose 6-dehydrogenase: PC_RS08115.
(2) UDP-glucuronate <=> UDP-D-galacturonate (R01385, EC 5.1.3.6). Catalysed by UDP-glucuronate 4-epimerase: PC_RS00385.

## Modules complete in this genome
- UDP-GlcA/GalA biosynthesis, UDP-Glc => UDP-GlcA => UDP-GalA (M00999)
